Ubiquinone biosynthesis in Pseudomonas asplenii

Class: Cofactor biosynthesis. Proteins placed by automatic annotation (unreviewed entries).

Member: chorismate lyase (EC 4.1.3.40). Genes: ubiC (PF66_03758, A0A0M9GFS7), ubiC (SAMN05216598_1592, A0A1H6LNY6)
  chorismate = 4-hydroxybenzoate + pyruvate [RHEA:16505]
Member: 4-hydroxybenzoate polyprenyltransferase (EC 2.5.1.39). Genes: ubiA (PF66_03757, A0A0N0E3B6), ubiA (SAMN05216598_1591, A0A1H1S6Z0)
  all-trans-octaprenyl diphosphate + 4-hydroxybenzoate = 4-hydroxy-3-(all-trans-octaprenyl)benzoate + diphosphate [RHEA:27782]
Member: 2-methoxy-6-polyprenyl-1,4-benzoquinol methylase (EC 2.1.1.201); demethylmenaquinone methyltransferase (EC 2.1.1.163). Genes: ubiE (PF66_01084, A0A0N1J653), ubiE (SAMN05216598_1074, A0A1H1QVV1)
  a 2-methoxy-6-(all-trans-polyprenyl)benzene-1,4-diol + S-adenosyl-L-methionine = a 5-methoxy-2-methyl-3-(all-trans-polyprenyl)benzene-1,4-diol + S-adenosyl-L-homocysteine + H(+) [RHEA:28286]
  a 2-demethylmenaquinol + S-adenosyl-L-methionine = a menaquinol + S-adenosyl-L-homocysteine + H(+) [RHEA:42640]
Member: 4-hydroxy-3-polyprenylbenzoate decarboxylase (EC 4.1.1.98). Genes: ubiD (PF66_04041, A0A0N0E328), ubiD (SAMN05216598_1750, A0A1H1SM32)
  a 4-hydroxy-3-(all-trans-polyprenyl)benzoate + H(+) = a 2-(all-trans-polyprenyl)phenol + CO2 [RHEA:41680]
Member: 3-demethylubiquinol 3-O-methyltransferase (EC 2.1.1.64); 2-polyprenyl-6-hydroxyphenol methylase (EC 2.1.1.222). Genes: ubiG (PF66_04702, A0A0N0VIV2), ubiG (SAMN05216598_3334, A0A1H1WDZ2)
  a 3-demethylubiquinol + S-adenosyl-L-methionine = a ubiquinol + S-adenosyl-L-homocysteine + H(+) [RHEA:44380]
  a 3-(all-trans-polyprenyl)benzene-1,2-diol + S-adenosyl-L-methionine = a 2-methoxy-6-(all-trans-polyprenyl)phenol + S-adenosyl-L-homocysteine + H(+) [RHEA:31411]
Member: 3-demethoxyubiquinol 3-hydroxylase (EC 1.14.99.60). Genes: coq7 (PF66_06125, A0A0N0VIE3), coq7 (SAMN05216598_2100, A0A1H1TIZ1)
  a 5-methoxy-2-methyl-3-(all-trans-polyprenyl)benzene-1,4-diol + AH2 + O2 = a 3-demethylubiquinol + A + H2O [RHEA:50908]
Other members. Genes: PF66_04024 (A0A0M9GFA8), ubiK (PF66_04098, A0A0M9GFE4), ubiJ (PF66_01083, A0A0M9GIW7), ubiB (PF66_01082, A0A0M9GJF1), PF66_04023 (A0A0N0E325), ubiJ (SAMN05216598_1075, A0A1H1QVZ1), ubiB (SAMN05216598_1076, A0A1H1QW26), SAMN05216598_1766 (A0A1H1SNS8), ubiK (SAMN05216598_1697, A0A1H6LZJ3), SAMN05216598_1767 (A0A1H6M229)
